Teichoic acid biosynthesis - Borrelia parkeri
KEGG pathway bpak00552
Organism: Borrelia parkeri (Prokaryotes > Bacteria > Spirochaetota > Borrelia)
Derived from the reference map by orthology, which does not show that the pathway is active here.
Class: Metabolism > Glycan biosynthesis and metabolism

## Reactions
  di-trans,poly-cis-Undecaprenyl diphosphate => di-trans,poly-cis-Undecaprenyl phosphate. di-trans,poly-cis-Undecaprenyl diphosphate + H2O <=> di-trans,poly-cis-Undecaprenyl phosphate + Orthophosphate (R05627, EC 3.6.1.27). Catalysed by undecaprenyl-diphosphatase: X966_01300.
  UDP-D-glucose + 1,2-Diacyl-sn-glycerol => alpha-Glc-DAG. UDP-D-glucose + 1,2-Diacyl-sn-glycerol <=> UDP + alpha-Glc-DAG (R12902, EC 2.4.1.337). Catalysed by 1,2-diacylglycerol 3-alpha-glucosyltransferase: X966_02275.
